Organism: Pedobacter kyungheensis. Proteins placed by automatic annotation (unreviewed entries).

Sub-pathway: 7,8-diaminononanoate from 8-amino-7-oxononanoate (SAM route)
Step 1 of 1: adenosylmethionine--8-amino-7-oxononanoate transaminase (EC 2.6.1.62). Genes: bioA (OC25_04900, A0A0C1FVV5)
  (8S)-8-amino-7-oxononanoate + S-adenosyl-L-methionine = S-adenosyl-4-methylsulfanyl-2-oxobutanoate + (7R,8S)-7,8-diammoniononanoate [RHEA:16861]

Sub-pathway: biotin from 7,8-diaminononanoate
Step 1 of 2: dethiobiotin synthase (EC 6.3.3.3). Genes: bioD (OC25_01325, A0A0C1FU23)
  (7R,8S)-7,8-diammoniononanoate + CO2 + ATP = (4R,5S)-dethiobiotin + ADP + phosphate + 3 H(+) [RHEA:15805]
  (7R,8S)-8-amino-7-(carboxyamino)nonanoate + ATP = (4R,5S)-dethiobiotin + ADP + phosphate + H(+) [RHEA:63684]
Step 2 of 2: biotin synthase (EC 2.8.1.6). Genes: bioB (OC25_01665, A0A0C1FX93)
  (4R,5S)-dethiobiotin + (sulfur carrier)-SH + 2 reduced [2Fe-2S]-[ferredoxin] + 2 S-adenosyl-L-methionine = (sulfur carrier)-H + biotin + 2 5'-deoxyadenosine + 2 L-methionine + 2 oxidized [2Fe-2S]-[ferredoxin] [RHEA:22060]

Pathway: biotin biosynthesis (cofactor biosynthesis) in Pedobacter kyungheensis.
